# Cyanoamino acid metabolism - Alistipes communis
KEGG pathway acou00460
Organism: Alistipes communis (Prokaryotes > Bacteria > Bacteroidota > Alistipes)
Genes are placed on KEGG's reference pathway by orthology. The organism may not use every step.
Class: Metabolism > Metabolism of other amino acids

Reactions:
- L-Asparagine => L-Aspartate. L-Asparagine + H2O <=> L-Aspartate + Ammonia (R00485, EC 3.5.1.1). Catalysed by L-asparaginase: A5CBH24_10900.
- Dhurrin => (S)-4-Hydroxymandelonitrile. Dhurrin + H2O <=> (S)-4-Hydroxymandelonitrile + beta-D-Glucose (R10035, EC 3.2.1.21). Catalysed by beta-glucosidase: A5CBH24_04080, A5CBH24_14570, A5CBH24_15400, A5CBH24_25360.
- Glycine <=> L-Serine. 5,10-Methylenetetrahydrofolate + Glycine + H2O <=> Tetrahydrofolate + L-Serine (R00945, EC 2.1.2.1). Catalysed by glycine hydroxymethyltransferase: glyA (A5CBH24_23460).
- Prunasin => Mandelonitrile. Prunasin + H2O <=> Mandelonitrile + D-Glucose (R02558, EC 3.2.1.21). Catalysed by beta-glucosidase: A5CBH24_04080, A5CBH24_14570, A5CBH24_15400, A5CBH24_25360.
- Amygdalin => Prunasin. Prunasin + D-Glucose <=> Amygdalin + H2O (R02985, EC 3.2.1.21). Catalysed by beta-glucosidase: A5CBH24_04080, A5CBH24_14570, A5CBH24_15400, A5CBH24_25360.
- Lotaustralin => (2R)-2-Hydroxy-2-methylbutanenitrile. Lotaustralin + H2O <=> (2R)-2-Hydroxy-2-methylbutanenitrile + beta-D-Glucose (R10039, EC 3.2.1.21). Catalysed by beta-glucosidase: A5CBH24_04080, A5CBH24_14570, A5CBH24_15400, A5CBH24_25360.
- Linamarin => Acetone cyanohydrin. Linamarin + H2O <=> Acetone cyanohydrin + beta-D-Glucose (R10040, EC 3.2.1.21). Catalysed by beta-glucosidase: A5CBH24_04080, A5CBH24_14570, A5CBH24_15400, A5CBH24_25360.
